Ddx17
Organism: Mus musculus (translated from human by orthology)
Identifier: Q3U741

Regulation collected from pathway and interaction resources:
- Ep300 (Histone acetyltransferase p300) activates Ddx17 [HINT, SPIKE; PMID 17226766, 20663877]
- Atm (Serine-protein kinase ATM) acts on Ddx17 [SPIKE; PMID 17525332]
- Atr acts on Ddx17 [SPIKE; PMID 18077418]
- Ar (Androgen receptor) regulates transcription of Ddx17 [HTRIdb; PMID 20610535]
- Ctnnb1 (Catenin beta-1) induces transcription of Ddx17 [TFactS; PMID 12782598]
- Foxp3 (Forkhead box protein P3) regulates transcription of Ddx17 [HTRIdb; PMID 20554955]
- Binding partners, no direction known: Bysl [HuRI, InnateDB, IntAct; PMID 25416956, 32296183]; Ddx17 [HINT, Lit-BM-17; PMID 31851931, 19995069, 22365833]; Ddx6 [HINT, HuRI, IntAct; PMID 26184334, 32296183]; Hdac1 [HPRD, SPIKE; PMID 15298701, 16189514]; Lnx1 [HPRD, HuRI, IntAct, SPIKE; PMID 16189514, 32296183, 16713569]; Ptk6 [HuRI, IntAct; PMID 32296183]; Rbm10 [HINT, HuRI, IntAct; PMID 26871637, 30217970, 34133714, 32296183]; Rbm10 [HINT, HuRI, IntAct; PMID 26871637, 30217970, 34133714, 32296183]; Sf1 [HINT, HPRD, IntAct, Lit-BM-17, SPIKE; PMID 26420826, 34133714, 16189514, 22365833]; Snrnp70 [BioGRID, HPRD; PMID 12193588]; Sorbs3 [HPRD, SPIKE; PMID 16189514, 17145710]; Srek1 [HPRD, InnateDB; PMID 14559993]; Top1 [HINT, SPIKE; PMID 15848144, 35271311, 17145710]; Wbp11 [HINT, HPRD, SPIKE; PMID 34133714, 16189514, 16713569]